Redox homeostasis > ascorbate-based redox regulation > ascorbate metabolism > L-galactose biosynthesis pathway > L-galactose-1-phosphate phosphatase (VTC4)
Saccharum spontaneum, MapMan bin assignment (PLAZA 5.0)

Identifier: 10.5.6.1.6
Parent bin: Redox homeostasis > ascorbate-based redox regulation > ascorbate metabolism > L-galactose biosynthesis pathway

Genes assigned to this bin (3):
- Sspon.01G0022670-1A
- Sspon.01G0022670-4D
- Sspon.01G0022670-2B
